1-deoxy-D-xylulose 5-phosphate biosynthesis in Chitinivorax tropicus

Class: Metabolic intermediate biosynthesis. Proteins placed by automatic annotation (unreviewed entries).

Sub-pathway: 1-deoxy-D-xylulose 5-phosphate from D-glyceraldehyde 3-phosphate and pyruvate
Step 1 of 1: 1-deoxy-D-xylulose-5-phosphate synthase (EC 2.2.1.7). Genes: dxs (HNQ59_003019, A0A840MX34)
  D-glyceraldehyde 3-phosphate + pyruvate + H(+) = 1-deoxy-D-xylulose 5-phosphate + CO2 [RHEA:12605]
